Solute transport > carrier-mediated transport > MOP superfamily > MATE family > metabolite transporter (EDS5)
Solanum lycopersicum, MapMan bin assignment (PLAZA 5.0)

Identifier: 24.2.4.1.2
Parent bin: Solute transport > carrier-mediated transport > MOP superfamily > MATE family

Genes assigned to this bin (2):
- LOC101245102 (protein DETOXIFICATION 46, chloroplastic)
- Solyc10g054100.3
